# GNE myopathy

Organism: Mus musculus
Source: Rat Genome Database disease ontology annotations
Evidence codes: ISO sequence orthology

A myopathy that is characterized by progressive skeletal muscle atrophy, distal muscle weakness and bilateral foot drop caused by weakness of the anterior tibialis muscles with onset in early adulthood, and that has material basis in mutations in the GNE gene which encodes the rate-limiting enzyme of sialic acid biosynthesis.

Genes annotated directly (5):
- Dsc2 (desmocollin 2): ISO from ClinVar PMID:25741868
- Eng (endoglin): ISO from ClinVar PMID:15266205
- Gne (glucosamine (UDP-N-acetyl)-2-epimerase/N-acetylmannosamine kinase): ISO from OMIM; ISO from ClinVar PMID:10330343; ISO from CTD PMID:11916006; 1 more
- Ryr1 (ryanodine receptor 1, skeletal muscle): ISO from ClinVar PMID:25741868
- Sqstm1 (sequestosome 1): ISO from CTD

Identifier: DOID:0080718
Synonyms: distal myopathy, Nonaka type; DMRV; IBM2; inclusion body myopathy 2; inclusion body myopathy 2, autosomal recessive; inclusion body myopathy, autosomal recessive
Parent terms: is a autosomal recessive disease; is a distal myopathy; is a inclusion body myositis
